Organism: Rosa chinensis
Source: RchinensisCyc enzyme list, placed on PMN pathways by enzyme name (computationally predicted pathway/genome database)

Reactions in order:
1. ATP + L-methionine + H2O => S-adenosyl-L-methionine + phosphate + diphosphate (EC 2.5.1.6)
   enzyme: methionine adenosyltransferase, encoded by RcHm_v2.0_Chr3g0458271, RcHm_v2.0_Chr3g0470421, RcHm_v2.0_Chr3g0486231, RcHm_v2.0_Chr4g0427101
2. S-adenosyl-L-methionine => 3 H+ + L-nicotianamine + 3 S-methyl-5'-thioadenosine (EC 2.5.1.43)
   enzyme: nicotianamine synthase, encoded by RcHm_v2.0_Chr3g0457051, RcHm_v2.0_Chr7g0220311, RcHm_v2.0_Chr4g0402801, RcHm_v2.0_Chr4g0402811
3. L-nicotianamine + 2-oxoglutarate <=> L-glutamate + 3''-deamino-3''-oxonicotianamine (EC 2.6.1.80)
   enzyme: nicotianamine transferase, encoded by RcHm_v2.0_Chr5g0059651, RcHm_v2.0_Chr5g0059671
4. 3''-deamino-3''-oxonicotianamine + NAD(P)H + H+ => 2'-deoxymugineate + NAD(P)+ (EC 1.1.1.285)
   no enzyme is linked to this step in the database

Genes (10): RcHm_v2.0_Chr3g0458271, RcHm_v2.0_Chr3g0470421, RcHm_v2.0_Chr3g0486231, RcHm_v2.0_Chr4g0427101, RcHm_v2.0_Chr3g0457051, RcHm_v2.0_Chr7g0220311, RcHm_v2.0_Chr4g0402801, RcHm_v2.0_Chr4g0402811, RcHm_v2.0_Chr5g0059651, RcHm_v2.0_Chr5g0059671

The pathway described above is: 2'-deoxymugineic acid phytosiderophore biosynthesis

Identifier: PWY-5912
Synonyms: DMA biosynthesis; Fe acquisition; iron acquisition; strategy II Fe-acquisition
Pathway class: Siderophore and Metallophore Biosynthesis
Linked pathways: 2'-deoxymugineate -> iron reduction and absorption -> Fe(III)-phytosiderophore transport -> hydroxylated mugineic acid phytosiderophore biosynthesis
Expected taxonomic range: Poaceae
Expected taxonomic range: Poaceae
References: PMID 16926158, 18034312, 15781441, 17951455, 11346963

Summary (from the reference record of this pathway):
Higher plants display different mechanisms of iron absorption the dicots and non-grass monocots extrude both protons and reducing substances from the roots and increase ferric reductases activity in the root plasma membrane in response to Fe deficiency referred to as Strategy I or iron reduction and absorption. The graminaceous monocots or Strategy II plants solubilize Fe by secreting phytosiderophores or mugineate's as seen in Fe(III)-phytosiderophore transport. The uptake is said to be facilitated by a putative transporter for the phytosiderophore-ferric Fe(III)-PS complex without a reduction process. The secreted mugineate's solubilize Fe3+ in the rhizosphere and is reabsorbed as Fe(III)-MA complex into the root plasma membrane [PMID 15781441]. Among the grasses rice is the least efficient in Fe uptake and is prone to Fe deficiency. A mutant isolated with a defective nicotianamine transferase 1 NAAT enzyme exhibited higher Fe accumulation, it is shown that the interruption of MA biosynthesis increases the plant's potential to trigger latent Fe-accumulation systems in rice [PMID 17951455]. NAS and NAATactivities have to increase for a corresponding increase in the secretion of MA's in Fe-deficient plants. Metabolic engineering of these enzymes in Fe-deficient crops is a desired goal in agricultural biotechnology. Hordeum vulgare is resistant to Fe deficiency and most of the genes and corresponding enzymes of mugineate biosynthetic pathway have been isolated and characterized [PMID 11346963]. All these enzymes are expressed in roots of Fe-deficient plants.
